# Carbohydrate metabolism > nucleotide sugar biosynthesis > UDP-D-glucuronic acid biosynthesis > myo-inositol oxidation pathway (MIOP) > multifunctional UDP-monosaccharide pyrophosphorylase

Organism: Solanum tuberosum
Source: MapMan bin assignment (PLAZA 5.0)

Genes assigned to this bin (1):
- LOC102596087 (UDP-sugar pyrophosphorylase)

Identifier: 3.13.3.2.3
Parent bin: Carbohydrate metabolism > nucleotide sugar biosynthesis > UDP-D-glucuronic acid biosynthesis > myo-inositol oxidation pathway (MIOP)
